Organism: Botrytis paeoniae. Proteins placed by automatic annotation (unreviewed entries).

Sub-pathway: (R)-lactate from methylglyoxal
Step 1 of 2: lactoylglutathione lyase (EC 4.4.1.5). Genes: BPAE_0064g00420 (A0A4Z1FNI0)
  (R)-S-lactoylglutathione = methylglyoxal + glutathione [RHEA:19069]
Step 2 of 2: hydroxyacylglutathione hydrolase (EC 3.1.2.6). Genes: BPAE_0002g00710 (A0A4Z1G7F4)
  an S-(2-hydroxyacyl)glutathione + H2O = a 2-hydroxy carboxylate + glutathione + H(+) [RHEA:21864]

Pathway: methylglyoxal degradation (secondary metabolite metabolism) in Botrytis paeoniae.
